# Glycine, serine and threonine metabolism - Actinotignum schaalii
KEGG pathway asg00260
Organism: Actinotignum schaalii (Prokaryotes > Bacteria > Actinomycetota > Actinotignum)
The steps and any description are KEGG's general ones. This genome's genes are matched to them by orthology.
Class: Metabolism > Amino acid metabolism

Threonine biosynthesis, aspartate => homoserine => threonine (module M00018, complete in this genome):
1) L-Aspartate => 4-Phospho-L-aspartate. ATP + L-Aspartate <=> ADP + 4-Phospho-L-aspartate (R00480, EC 2.7.2.4). Catalysed by aspartate kinase: FB03_05010.
2) 4-Phospho-L-aspartate => L-Aspartate 4-semialdehyde. L-Aspartate 4-semialdehyde + Orthophosphate + NADP+ <=> 4-Phospho-L-aspartate + NADPH + H+ (R02291, EC 1.2.1.11). Catalysed by aspartate-semialdehyde dehydrogenase: FB03_05005.
3) L-Aspartate 4-semialdehyde <=> L-Homoserine. L-Homoserine + NAD+ <=> L-Aspartate 4-semialdehyde + NADH + H+ (R01773, EC 1.1.1.3). Catalysed by homoserine dehydrogenase: FB03_08390. Alternatively: L-Homoserine + NADP+ <=> L-Aspartate 4-semialdehyde + NADPH + H+ (R01775, EC 1.1.1.3). Catalysed by homoserine dehydrogenase: FB03_08390.
4) L-Homoserine => O-Phospho-L-homoserine. ATP + L-Homoserine <=> ADP + O-Phospho-L-homoserine (R01771, EC 2.7.1.39). Catalysed by homoserine kinase: FB03_08395.
5) O-Phospho-L-homoserine => L-Threonine. O-Phospho-L-homoserine + H2O <=> L-Threonine + Orthophosphate (R01466, EC 4.2.3.1). Catalysed by threonine synthase: FB03_04740.

Further reactions:
L-Serine => Pyruvate. L-Serine <=> Pyruvate + Ammonia (R00220, EC 4.3.1.17, 4.3.1.19). Catalysed by L-serine dehydratase: FB03_06930; threonine dehydratase: FB03_06410.
Dihydrolipoylprotein => Lipoylprotein. Dihydrolipoylprotein + NAD+ <=> Lipoylprotein + NADH + H+ (R03815, EC 1.8.1.4). Catalysed by dihydrolipoyl dehydrogenase: FB03_01315.
L-Threonine => 2-Oxobutanoate. L-Threonine <=> 2-Oxobutanoate + Ammonia (R00996, EC 4.3.1.19). Catalysed by threonine dehydratase: FB03_06410.
D-Serine <=> Pyruvate. D-Serine <=> Pyruvate + Ammonia (R00221, EC 4.3.1.18). Catalysed by D-serine dehydratase: FB03_05385.
L-Serine => L-Tryptophan. L-Serine + Indoleglycerol phosphate <=> L-Tryptophan + D-Glyceraldehyde 3-phosphate + H2O (R02722, EC 4.2.1.20). Catalysed by tryptophan synthase alpha chain: FB03_03485; tryptophan synthase beta chain: FB03_03490.
D-Glycerate => 2-Phospho-D-glycerate. D-Glycerate + ATP <=> 2-Phospho-D-glycerate + ADP (R08572, EC 2.7.1.165). Catalysed by glycerate 2-kinase: FB03_06980.
2-Phospho-D-glycerate <=> 3-Phospho-D-glycerate (R01518, EC 5.4.2.11). Catalysed by 2,3-bisphosphoglycerate-dependent phosphoglycerate mutase: gpmA (FB03_05120).

Modules complete in this genome:
Threonine biosynthesis, aspartate => homoserine => threonine (M00018)
